S-adenosylmethioninamine biosynthesis in Epibacterium ulvae

Class: Amine and polyamine biosynthesis. Proteins placed by automatic annotation (unreviewed entries).

Sub-pathway: S-adenosylmethioninamine from S-adenosyl-L-methionine
Step 1 of 1: adenosylmethionine decarboxylase (EC 4.1.1.50). Genes: speH (SAMN04488118_103258, A0A1G5Q9F4)
  S-adenosyl-L-methionine + H(+) = S-adenosyl 3-(methylsulfanyl)propylamine + CO2 [RHEA:15981]
